Glycine and Serine Metabolism in Nitrospiraceae bacterium
Subsystem of Nitrospiraceae bacterium isolate NOB01 (Dengtongchu/Genome-metabolic-model), a genome-scale metabolic model of Nitrospiraceae bacterium. It holds 8 reactions and 10 genes.
The model file names no subsystems; reactions are grouped by the subsystem or pathway that their identifiers have in BiGG, VMH, KEGG or MetaCyc, so a group may be only a fragment of its pathway.

reaction | equation | compartment | EC | gene rule | PMID
(S)-alpha-hydroxyglutarate dehydrogenase | (S)-2-Hydroxyglutarate + Nicotinamide adenine dinucleotide ⇌ 2-Oxoglutarate + H+ + Nicotinamide adenine dinucleotide - reduced | cytosol | 1.1.1.272, 1.1.1.399 | MEX5212745_1 | -
Glycerate kinase | ATP + (R)-Glycerate → D-Glycerate 2-phosphate + ADP + H+ | cytosol | 2.7.1.165, 2.7.1.31 | MEX5212942_1 | -
Phosphoserine phosphatase (L-serine) | H2O + O-Phospho-L-serine → Phosphate + L-Serine | cytosol | 3.1.3.3 | MEX5213782_1 or MEX5215694_1 or MEX5215972_1 or (MEX5213782_1 and MEX5213954_1) | -
Glycine hydroxymethyltransferase, reversible | L-Serine + 5,6,7,8-Tetrahydrofolate ⇌ Glycine + H2O + 5,10-Methylenetetrahydrofolate | cytosol | 2.1.2.1 | MEX5214216_1 | -
Glycine C-acetyltransferase | Acetyl-CoA + Glycine ⇌ L-2-Amino-3-oxobutanoate + Coenzyme A | cytosol | 2.3.1.29, 2.3.1.37 | MEX5213875_1 | -
L-serine deaminase | L-Serine → Ammonium + Pyruvate | cytosol | 4.3.1.15, 4.3.1.17, 4.3.1.19 | MEX5215194_1 | -
S-2-hydroxyglutarate oxidase | (S)-2-Hydroxyglutarate + O2 → 2-Oxoglutarate + Hydrogen peroxide | cytosol | - | - | -
L-threonine dehydrogenase | Nicotinamide adenine dinucleotide + L-Threonine → L-2-Amino-3-oxobutanoate + H+ + Nicotinamide adenine dinucleotide - reduced | cytosol | 1.1.1.103 | MEX5213874_1 | -

Genes: MEX5212745_1, MEX5214216_1, MEX5213875_1, MEX5212942_1, MEX5213782_1, MEX5215694_1, MEX5215972_1, MEX5213954_1, MEX5215194_1, MEX5213874_1